Organism: Acidilobus saccharovorans 345-15. Proteins placed by automatic annotation (unreviewed entries).

Other members. Genes: ASAC_1365 (D9PYY3)

Pathway: L-valine biosynthesis (amino-acid biosynthesis) in Acidilobus saccharovorans 345-15.
